A KEGG organism pathway
Organism: Virgibacillus pantothenticus (Prokaryotes > Bacteria > Bacilli > Virgibacillus)
The steps and any description are KEGG's general ones. This genome's genes are matched to them by orthology.

Genes
* recJ (KBP50_07330): single-stranded-DNA-specific exonuclease RecJ [K07462; EC 3.1.-.-]
* ssb (KBP50_21845): single-stranded DNA-binding protein [K03111]
* recF (KBP50_00020): DNA replication/repair protein RecF [K03629]
* recO (KBP50_07770): DNA repair protein RecO [K03584]
* recR (KBP50_00385): recombination protein RecR [K06187]
* recA (KBP50_09420): recombinase RecA [K03553]
* polA (KBP50_06295): DNA polymerase I [K02335; EC 2.7.7.7]
* ruvA (KBP50_07270): Holliday junction branch migration protein RuvA [K03550]
* ruvB (KBP50_07275): Holliday junction branch migration DNA helicase RuvB [K03551; EC 5.6.2.4]
* recG (KBP50_09965): ATP-dependent DNA helicase RecG [K03655; EC 5.6.2.4]
* KBP50_07405: ATP-dependent RecD-like DNA helicase [K03581; EC 3.1.11.5]
* dnaE (KBP50_06215): DNA polymerase III subunit alpha [K02337; EC 2.7.7.7]
* KBP50_09600: PolC-type DNA polymerase III [K03763; EC 2.7.7.7]
* dnaN (KBP50_00010): DNA polymerase III subunit beta [K02338; EC 2.7.7.7]
* dnaX (KBP50_00375): DNA polymerase III subunit gamma/tau [K02343; EC 2.7.7.7]
* holA (KBP50_07630): DNA polymerase III subunit delta [K02340; EC 2.7.7.7]
* holB (KBP50_00425): DNA polymerase III subunit delta' [K02341; EC 2.7.7.7]
* KBP50_04180: 3'-5' exonuclease [K02342; EC 2.7.7.7]
* priA (KBP50_10040): primosomal protein N' [K04066; EC 5.6.2.4]

The pathway described above: Homologous recombination - Virgibacillus pantothenticus
KEGG pathway vpt03440
Class: Genetic Information Processing > Replication and repair
